Organism: Mesoplasma lactucae ATCC 49193. Proteins placed by automatic annotation (unreviewed entries).

Member: glycine hydroxymethyltransferase (EC 2.1.2.1). Genes: glyA (CP520_02870, A0A291ISP3)
  (6R)-5,10-methylene-5,6,7,8-tetrahydrofolate + glycine + H2O = (6S)-5,6,7,8-tetrahydrofolate + L-serine [RHEA:15481]
Member: methenyltetrahydrofolate cyclohydrolase (EC 3.5.4.9); methylenetetrahydrofolate dehydrogenase (NADP(+)) (EC 1.5.1.5). Genes: folD (CP520_02580, A0A291IRP9)
  (6R)-5,10-methenyltetrahydrofolate + H2O = (6R)-10-formyltetrahydrofolate + H(+) [RHEA:23700]
  (6R)-5,10-methylene-5,6,7,8-tetrahydrofolate + NADP(+) = (6R)-5,10-methenyltetrahydrofolate + NADPH [RHEA:22812]

Pathway: tetrahydrofolate interconversion (one-carbon metabolism) in Mesoplasma lactucae ATCC 49193.
